Phytohormone action > auxin > transport
Solanum lycopersicum, MapMan bin assignment (PLAZA 5.0)

Identifier: 11.2.4
Parent bin: Phytohormone action > auxin
Child terms with annotated genes: Phytohormone action > auxin > transport > polar auxin transport (12); Phytohormone action > auxin > transport > auxin efflux transporter (PILS) (8); Phytohormone action > auxin > transport > auxin efflux transporter (ABCB19) (1)

Phytohormone action > auxin > transport > polar auxin transport (12):
- PIN1 (auxin efflux carrier component 1)
- PIN7 (auxin efflux carrier component 7)
- PIN10 (auxin efflux carrier component 10)
- PIN9 (auxin efflux carrier component 9)
- Solyc01g068410.4
- PIN2 (auxin efflux carrier component 2)
- PK5 (protein kinase PINOID 2)
- LOC101261294 (auxin transport protein BIG)
- Solyc06g059730.3
- PIN8 (auxin efflux carrier component 8)
- PIN3 (auxin efflux carrier component 3)
- PIN4 (auxin efflux carrier component 4)

Phytohormone action > auxin > transport > auxin efflux transporter (PILS) (8):
- Solyc03g032080.4
- LOC101247117 (protein PIN-LIKES 3-like)
- LOC101263965 (protein PIN-LIKES 7-like)
- LOC101262162 (protein PIN-LIKES 2)
- Solyc03g031990.4
- LOC101244867 (protein PIN-LIKES 1)
- LOC101264385 (protein PIN-LIKES 3-like)
- LOC101257817 (protein PIN-LIKES 6)

Phytohormone action > auxin > transport > auxin efflux transporter (ABCB19) (1):
- MDR1 (ABC transporter B family member 4)
